A KEGG organism pathway
Organism: Qipengyuania aurantiaca (Prokaryotes > Bacteria > Alphaproteobacteria > Qipengyuania)
The steps and any description are KEGG's general ones. This genome's genes are matched to them by orthology.
Only part of this genome's gene assignments is listed here.

Reaction sequence 1 (genes listed for only part of it)
1. L-Tyrosine <=> 3-(4-Hydroxyphenyl)pyruvate. L-Tyrosine + 2-Oxoglutarate <=> 3-(4-Hydroxyphenyl)pyruvate + L-Glutamate (R00734, EC 2.6.1.57, 2.6.1.9). Catalysed by histidinol-phosphate aminotransferase: hisC (K3148_06150); aromatic-amino-acid transaminase: K3148_08415.
2. 3-(4-Hydroxyphenyl)pyruvate => Homogentisate. 3-(4-Hydroxyphenyl)pyruvate + Oxygen <=> Homogentisate + CO2 (R02521, EC 1.13.11.27). Catalysed by 4-hydroxyphenylpyruvate dioxygenase: hppD (K3148_12505).
3. Homogentisate => 4-Maleylacetoacetate. Reaction R02519.
4. 4-Maleylacetoacetate <=> 4-Fumarylacetoacetate (R03181, EC 5.2.1.2). Catalysed by maleylacetoacetate isomerase: maiA (K3148_01470).
5. 4-Fumarylacetoacetate => Acetoacetate + Fumarate. Acetoacetate + Fumarate <=> 4-Fumarylacetoacetate + H2O (R01364, EC 3.7.1.2). Catalysed by fumarylacetoacetate (FAA) hydrolase: K3148_01475.

Further reactions
  Succinate semialdehyde => Succinate. Succinate semialdehyde + NAD+ + H2O <=> Succinate + NADH + H+ (R00713, EC 1.2.1.16). Catalysed by succinate-semialdehyde dehydrogenase / glutarate-semialdehyde dehydrogenase: K3148_01010, K3148_04375.
  Succinate semialdehyde => Succinate. Succinate semialdehyde + NADP+ + H2O <=> Succinate + NADPH + H+ (R00714, EC 1.2.1.16, 1.2.1.79). Catalysed by succinate-semialdehyde dehydrogenase / glutarate-semialdehyde dehydrogenase: K3148_01010, K3148_04375.
  3,4-Dihydroxyphenylethyleneglycol <=> 3,4-Dihydroxymandelaldehyde. 3,4-Dihydroxyphenylethyleneglycol + NAD+ <=> 3,4-Dihydroxymandelaldehyde + NADH + H+ (R04880, EC 1.1.1.1). Catalysed by S-(hydroxymethyl)glutathione dehydrogenase / alcohol dehydrogenase: K3148_03345, K3148_06925.

This pathway is Tyrosine metabolism - Qipengyuania aurantiaca.
KEGG pathway qar00350
Class: Metabolism > Amino acid metabolism
